TRNA-queuosine biosynthesis in Chryseobacterium polytrichastri

Class: tRNA modification. Proteins placed by automatic annotation (unreviewed entries).

Member: tRNA-guanosine(34) preQ1 transglycosylase (EC 2.4.2.29). Genes: tgt (SAMN05444267_101033, A0A1M6WYC2)
  7-aminomethyl-7-carbaguanine + guanosine(34) in tRNA = 7-aminomethyl-7-carbaguanosine(34) in tRNA + guanine [RHEA:24104]
Member: S-adenosylmethionine:tRNA ribosyltransferase-isomerase (EC 2.4.99.17). Genes: queA (SAMN05444267_100752, A0A1M6UUP1)
  7-aminomethyl-7-carbaguanosine(34) in tRNA + S-adenosyl-L-methionine = epoxyqueuosine(34) in tRNA + adenine + L-methionine + 2 H(+) [RHEA:32155]
Member: epoxyqueuosine reductase (EC 1.17.99.6). Genes: queG (SAMN05444267_102631, A0A1M7DXE9)
  epoxyqueuosine(34) in tRNA + AH2 = queuosine(34) in tRNA + A + H2O [RHEA:32159]
